RNA processing > pre-mRNA splicing > U2-type-intron-specific major spliceosome
Eragrostis curvula, MapMan bin assignment (PLAZA 5.0)

Identifier: 16.2.1
Parent bin: RNA processing > pre-mRNA splicing
Child terms with annotated genes: RNA processing > pre-mRNA splicing > U2-type-intron-specific major spliceosome > U1 small nuclear ribonucleoprotein particle (snRNP) (17); RNA processing > pre-mRNA splicing > U2-type-intron-specific major spliceosome > U2 small nuclear ribonucleoprotein particle (snRNP) (33); RNA processing > pre-mRNA splicing > U2-type-intron-specific major spliceosome > U4/U6 small nuclear ribonucleoprotein particle (snRNP) (10); RNA processing > pre-mRNA splicing > U2-type-intron-specific major spliceosome > U5 small nuclear ribonucleoprotein particle (snRNP) (7); RNA processing > pre-mRNA splicing > U2-type-intron-specific major spliceosome > U4/U6 U5 small nuclear ribonucleoprotein particle (snRNP) (4)

RNA processing > pre-mRNA splicing > U2-type-intron-specific major spliceosome > U1 small nuclear ribonucleoprotein particle (snRNP) (17):
EJB05_07579, EJB05_12830, EJB05_15784, EJB05_18008, EJB05_20902, EJB05_21929, EJB05_23088, EJB05_23774, EJB05_23782, EJB05_25207, EJB05_31004, EJB05_33584, EJB05_49195, EJB05_49598, EJB05_49599, EJB05_53884, EJB05_55524

RNA processing > pre-mRNA splicing > U2-type-intron-specific major spliceosome > U2 small nuclear ribonucleoprotein particle (snRNP) (33):
EJB05_07250, EJB05_06969, EJB05_07273, EJB05_03894, EJB05_17501, EJB05_55778, EJB05_17511, EJB05_46126, EJB05_26409, EJB05_03616, EJB05_48866, EJB05_25856, EJB05_15333, EJB05_52793, EJB05_15262, EJB05_40863, EJB05_32274, EJB05_24597, EJB05_40033, EJB05_52029, EJB05_05398, EJB05_19110, EJB05_37464, EJB05_07249, EJB05_17394,
EJB05_52021, EJB05_46158, EJB05_25818, EJB05_25324, EJB05_37442, EJB05_10235, EJB05_05405, EJB05_22105

RNA processing > pre-mRNA splicing > U2-type-intron-specific major spliceosome > U4/U6 small nuclear ribonucleoprotein particle (snRNP) (10):
EJB05_06597, EJB05_03734, EJB05_19878, EJB05_19860, EJB05_03319, EJB05_45259, EJB05_44528, EJB05_03329, EJB05_03728, EJB05_45260

RNA processing > pre-mRNA splicing > U2-type-intron-specific major spliceosome > U5 small nuclear ribonucleoprotein particle (snRNP) (7):
EJB05_21903 EJB05_23875 EJB05_23888 EJB05_41520 EJB05_41797 EJB05_46027 EJB05_49267

RNA processing > pre-mRNA splicing > U2-type-intron-specific major spliceosome > U4/U6 U5 small nuclear ribonucleoprotein particle (snRNP) (4):
EJB05_44528, EJB05_14865, EJB05_01836, EJB05_42014
